Phospholipid metabolism in Niabella drilacis

Class: Lipid metabolism. Proteins placed by automatic annotation (unreviewed entries).

Member: acyl phosphate:glycerol-3-phosphate acyltransferase (EC 2.3.1.275). Genes: plsY (SAMN04487894_10232, A0A1G6KMZ9)
  an acyl phosphate + sn-glycerol 3-phosphate = a 1-acyl-sn-glycero-3-phosphate + phosphate [RHEA:34075]
Member: phosphate acyltransferase (EC 2.3.1.274). Genes: plsX (SAMN04487894_109154, A0A1G6V0Y7)
  a fatty acyl-[ACP] + phosphate = an acyl phosphate + holo-[ACP] [RHEA:42292]
